RNA processing > organelle machinery > RNA modification > tRNA modification > MnmA pathway > tRNA thiouridylase
Allium sativum, MapMan bin assignment (PLAZA 5.0)

Identifier: 16.11.3.1.1.1
Parent bin: RNA processing > organelle machinery > RNA modification > tRNA modification > MnmA pathway

Genes assigned to this bin (1):
- Asa6G04837
